Pathway: Fatty acid degradation - Scheffersomyces stipitis
KEGG pathway pic00071
Organism: Scheffersomyces stipitis (Eukaryotes > Fungi > Ascomycetes > Pichiomycetes)
Genes are placed on KEGG's reference pathway by orthology. The organism may not use every step.
Class: Metabolism > Lipid metabolism

## beta-Oxidation (module M00087, partly present)
Step 1: Palmitoyl-CoA => trans-Hexadec-2-enoyl-CoA. Palmitoyl-CoA + FAD <=> trans-Hexadec-2-enoyl-CoA + FADH2 (R01279, EC 1.3.3.6, 1.3.8.7). Catalysed by acyl-CoA oxidase: ACOX2 (PICST_39759), POX1 (PICST_75424); acyl-CoA dehydrogenase: ACD99 (PICST_33103).
Step 2: trans-Hexadec-2-enoyl-CoA <=> (S)-3-Hydroxyhexadecanoyl-CoA. Reaction R04738. No gene is listed for this step.
Step 3: (S)-3-Hydroxyhexadecanoyl-CoA <=> 3-Oxopalmitoyl-CoA. Reaction R04737. No gene is listed for this step.
Step 4: 3-Oxopalmitoyl-CoA <=> Tetradecanoyl-CoA + Acetyl-CoA. Tetradecanoyl-CoA + Acetyl-CoA <=> CoA + 3-Oxopalmitoyl-CoA (R03991, EC 2.3.1.16). Catalysed by acetyl-CoA acyltransferase 1: POT13 (PICST_55180), POT11 (PICST_79854).
Step 5: Tetradecanoyl-CoA => trans-Tetradec-2-enoyl-CoA. Tetradecanoyl-CoA + FAD <=> trans-Tetradec-2-enoyl-CoA + FADH2 (R03990, EC 1.3.3.6, 1.3.8.7). Catalysed by acyl-CoA oxidase: ACOX2, POX1; acyl-CoA dehydrogenase: ACD99.
Step 6: trans-Tetradec-2-enoyl-CoA <=> (S)-3-Hydroxytetradecanoyl-CoA. Reaction R04740. No gene is listed for this step.
Step 7: (S)-3-Hydroxytetradecanoyl-CoA <=> 3-Oxotetradecanoyl-CoA. Reaction R04739. No gene is listed for this step.
Step 8: 3-Oxotetradecanoyl-CoA <=> Lauroyl-CoA + Acetyl-CoA. Lauroyl-CoA + Acetyl-CoA <=> CoA + 3-Oxotetradecanoyl-CoA (R03858, EC 2.3.1.16). Catalysed by acetyl-CoA acyltransferase 1: POT13, POT11.
Step 9: Lauroyl-CoA => 2-trans-Dodecenoyl-CoA. Lauroyl-CoA + FAD <=> 2-trans-Dodecenoyl-CoA + FADH2 (R03857, EC 1.3.3.6, 1.3.8.7). Catalysed by acyl-CoA oxidase: ACOX2, POX1; acyl-CoA dehydrogenase: ACD99.
Step 10: 2-trans-Dodecenoyl-CoA <=> (S)-3-Hydroxydodecanoyl-CoA. Reaction R04170. No gene is listed for this step.
Step 11: (S)-3-Hydroxydodecanoyl-CoA <=> 3-Oxododecanoyl-CoA. Reaction R04741. No gene is listed for this step.
Step 12: 3-Oxododecanoyl-CoA <=> Decanoyl-CoA + Acetyl-CoA. Decanoyl-CoA + Acetyl-CoA <=> CoA + 3-Oxododecanoyl-CoA (R04742, EC 2.3.1.16). Catalysed by acetyl-CoA acyltransferase 1: POT13, POT11.
Step 13: Decanoyl-CoA => trans-Dec-2-enoyl-CoA. Decanoyl-CoA + FAD <=> trans-Dec-2-enoyl-CoA + FADH2 (R04754, EC 1.3.3.6, 1.3.8.7). Catalysed by acyl-CoA oxidase: ACOX2, POX1; acyl-CoA dehydrogenase: ACD99.
Step 14: trans-Dec-2-enoyl-CoA <=> (S)-Hydroxydecanoyl-CoA. Reaction R04744. No gene is listed for this step.
Step 15: (S)-Hydroxydecanoyl-CoA <=> 3-Oxodecanoyl-CoA. Reaction R04743. No gene is listed for this step.
Step 16: 3-Oxodecanoyl-CoA <=> Octanoyl-CoA + Acetyl-CoA. Octanoyl-CoA + Acetyl-CoA <=> CoA + 3-Oxodecanoyl-CoA (R03778, EC 2.3.1.16). Catalysed by acetyl-CoA acyltransferase 1: POT13, POT11.
Step 17: Octanoyl-CoA => trans-Oct-2-enoyl-CoA. Octanoyl-CoA + FAD <=> trans-Oct-2-enoyl-CoA + FADH2 (R03777, EC 1.3.3.6, 1.3.8.7). Catalysed by acyl-CoA oxidase: ACOX2, POX1; acyl-CoA dehydrogenase: ACD99.
Step 18: trans-Oct-2-enoyl-CoA <=> (S)-3-Hydroxyoctanoyl-CoA. Reaction R04746. No gene is listed for this step.
Step 19: (S)-3-Hydroxyoctanoyl-CoA <=> 3-Oxooctanoyl-CoA. Reaction R04745. No gene is listed for this step.
Step 20: 3-Oxooctanoyl-CoA <=> Hexanoyl-CoA + Acetyl-CoA. Hexanoyl-CoA + Acetyl-CoA <=> CoA + 3-Oxooctanoyl-CoA (R04747, EC 2.3.1.16). Catalysed by acetyl-CoA acyltransferase 1: POT13, POT11.
Step 21: Hexanoyl-CoA => trans-Hex-2-enoyl-CoA. Hexanoyl-CoA + FAD <=> trans-Hex-2-enoyl-CoA + FADH2 (R04751, EC 1.3.3.6, 1.3.8.7). Catalysed by acyl-CoA oxidase: ACOX2, POX1; acyl-CoA dehydrogenase: ACD99.
Step 22: trans-Hex-2-enoyl-CoA <=> (S)-Hydroxyhexanoyl-CoA. Reaction R04749. No gene is listed for this step.
Step 23: (S)-Hydroxyhexanoyl-CoA <=> 3-Oxohexanoyl-CoA. Reaction R04748. No gene is listed for this step.
Step 24: 3-Oxohexanoyl-CoA <=> Butanoyl-CoA + Acetyl-CoA. Acetyl-CoA + Butanoyl-CoA <=> CoA + 3-Oxohexanoyl-CoA (R01177, EC 2.3.1.16, 2.3.1.9). Catalysed by acetyl-CoA C-acetyltransferase: ERG10 (PICST_31707), THIA (PICST_67034); acetyl-CoA acyltransferase 1: POT13, POT11.
Step 25: Butanoyl-CoA => Crotonoyl-CoA. Butanoyl-CoA + FAD <=> FADH2 + Crotonoyl-CoA (R01175, EC 1.3.3.6, 1.3.8.7). Catalysed by acyl-CoA oxidase: ACOX2, POX1; acyl-CoA dehydrogenase: ACD99.
Step 26: Crotonoyl-CoA <=> (S)-3-Hydroxybutanoyl-CoA. Reaction R03026. No gene is listed for this step.
Step 27: (S)-3-Hydroxybutanoyl-CoA <=> Acetoacetyl-CoA. Reaction R01975. No gene is listed for this step.
Step 28: Acetoacetyl-CoA <=> Acetyl-CoA. 2 Acetyl-CoA <=> CoA + Acetoacetyl-CoA (R00238, EC 2.3.1.16, 2.3.1.9). Catalysed by acetyl-CoA C-acetyltransferase: ERG10, THIA; acetyl-CoA acyltransferase 1: POT13, POT11.

## Further reactions
* Hexadecanoic acid <=> Palmitoyl-CoA. ATP + Hexadecanoic acid + CoA <=> AMP + Palmitoyl-CoA + Diphosphate (R01280, EC 6.2.1.3). Catalysed by long-chain-fatty-acid---CoA ligase: FAA23 (PICST_35069), LACS1 (PICST_49655), FAA24 (PICST_55002), FAA25 (PICST_58181), FAA4 (PICST_65071), FAA22 (PICST_89450).
* cis,cis-3,6-Dodecadienoyl-CoA <=> trans,cis-Lauro-2,6-dienoyl-CoA (R04756, EC 5.3.3.8). Catalysed by Delta3-Delta2-enoyl-CoA isomerase: PICST_63463.
* Primary alcohol <=> Aldehyde. Primary alcohol + NAD+ <=> Aldehyde + NADH + H+ (R00623, EC 1.1.1.1). Catalysed by S-(hydroxymethyl)glutathione dehydrogenase / alcohol dehydrogenase: FDH1 (PICST_29252); alcohol dehydrogenase, propanol-preferring: ADH2 (PICST_27980), SAD1 (PICST_59150), SAD2 (PICST_67803), ADH1 (PICST_68558).
* Aldehyde <=> Fatty acid. Aldehyde + NAD+ + H2O <=> Fatty acid + NADH + H+ (R00631, EC 1.2.1.3). Catalysed by aldehyde dehydrogenase (NAD+): ALD7 (PICST_28221), ALD5 (PICST_29563), ALD2 (PICST_63844).

## Modules complete in this genome
* beta-Oxidation, acyl-CoA synthesis (M00086)
